Thiamine biosynthesis in Tetragenococcus halophilus NBRC 12172

Genome GCF_000283615.1 (Bacilli); 5 of 11 orthologous groups present.

- ThiD, Hydroxymethylpyrimidine/phosphomethylpyrimidine kinase (COG0351; EC 2.7.1.49;EC 2.7.4.7): TEH_RS00280 (WP_014123453.1, 275 aa), TEH_RS11190 (WP_014125645.1, 278 aa)
  4-amino-5-hydroxymethyl-2-methylpyrimidine + ATP = 4-amino-2-methyl-5-(phosphooxymethyl)pyrimidine + ADP + H(+); 4-amino-2-methyl-5-(phosphooxymethyl)pyrimidine + ATP = 4-amino-2-methyl-5-(diphosphooxymethyl)pyrimidine + ADP
- ThiE, Thiamine monophosphate synthase (COG0352; EC 2.5.1.3): TEH_RS00275 (WP_014123452.1, 209 aa)
  (1) 2-[(2R,5Z)-2-carboxy-4-methylthiazol-5(2H)-ylidene]ethyl phosphate + 4-amino-2-methyl-5-(diphosphooxymethyl)pyrimidine + 2 H(+) = thiamine phosphate + CO2 + diphosphate. (2) 2-(2-carboxy-4-methylthiazol-5-yl)ethyl phosphate + 4-amino-2-methyl-5-(diphosphooxymethyl)pyrimidine + 2 H(+) = thiamine phosphate + CO2 + diphosphate. (3) 4-methyl-5-(2-phosphooxyethyl)-thiazole + 4-amino-2-methyl-5-(diphosphooxymethyl)pyrimidine + H(+) = thiamine phosphate + diphosphate
- ThiI, Adenylyl- and sulfurtransferase ThiI (COG0301; EC 2.8.1.4): TEH_RS04680 (WP_014124352.1, 403 aa)
  [ThiI sulfur-carrier protein]-S-sulfanyl-L-cysteine + a uridine in tRNA + 2 reduced [2Fe-2S]-[ferredoxin] + ATP + H(+) = [ThiI sulfur-carrier protein]-L-cysteine + a 4-thiouridine in tRNA + 2 oxidized [2Fe-2S]-[ferredoxin] + AMP + diphosphate
- ThiM, Hydroxyethylthiazole kinase (COG2145; EC 2.7.1.50): TEH_RS00270 (WP_014123451.1, 273 aa)
  5-(2-hydroxyethyl)-4-methylthiazole + ATP = 4-methyl-5-(2-phosphooxyethyl)-thiazole + ADP + H(+)
- ThiN, Thiamine pyrophosphokinase (COG1564; EC 2.7.6.2): TEH_RS12415 (WP_014125856.1, 212 aa)
  thiamine + ATP = thiamine diphosphate + AMP + H(+)
Not found in this genome: ThiC (COG0422), ThiS (COG2104), ThiG (COG2022), ThiH (COG1060), ThiL (COG0611), ThiR (COG1992)
